Organism: Mongoliitalea lutea. Proteins placed by automatic annotation (unreviewed entries).

Sub-pathway: 5-aminolevulinate from L-glutamyl-tRNA(Glu)
Step 1 of 2: glutamyl-tRNA reductase (EC 1.2.1.70). Genes: hemA (GCM10008106_14130, A0A8J3G4W4)
  (S)-4-amino-5-oxopentanoate + tRNA(Glu) + NADP(+) = L-glutamyl-tRNA(Glu) + NADPH + H(+) [RHEA:12344]
Step 2 of 2: glutamate-1-semialdehyde 2,1-aminomutase (EC 5.4.3.8). Genes: hemL (GCM10008106_05860, A0A8J3G4C4)
  (S)-4-amino-5-oxopentanoate = 5-aminolevulinate [RHEA:14265]

Sub-pathway: coproporphyrinogen-III from 5-aminolevulinate
Step 1 of 4: porphobilinogen synthase (EC 4.2.1.24). Genes: hemB (GCM10008106_13350, A0A8J3G504)
  2 5-aminolevulinate = porphobilinogen + 2 H2O + H(+) [RHEA:24064]
Step 4 of 4: uroporphyrinogen decarboxylase (EC 4.1.1.37). Genes: hemE (GCM10008106_16680, A0A8J3G542)
  uroporphyrinogen III + 4 H(+) = coproporphyrinogen III + 4 CO2 [RHEA:19865]

Sub-pathway: protoporphyrinogen-IX from coproporphyrinogen-III (AdoMet route)
Step 1 of 1: coproporphyrinogen dehydrogenase (EC 1.3.98.3). Genes: hemN (GCM10008106_19360, A0A8J3G5M0)
  coproporphyrinogen III + 2 S-adenosyl-L-methionine = protoporphyrinogen IX + 2 5'-deoxyadenosine + 2 L-methionine + 2 CO2 [RHEA:15425]

Sub-pathway: protoporphyrin-IX from protoporphyrinogen-IX
Step 1 of 1. Genes: GCM10008106_24970 (A0A8J3D088)
  protoporphyrinogen IX + 3 A = protoporphyrin IX + 3 AH2 [RHEA:62000]
Step 1 of 1: protoporphyrinogen IX dehydrogenase (quinone) (EC 1.3.5.3). Genes: hemG (GCM10008106_24850, A0A8J3CZS7)
  protoporphyrinogen IX + 3 a quinone = protoporphyrin IX + 3 a quinol [RHEA:65032]
  protoporphyrinogen IX + 3 a ubiquinone = protoporphyrin IX + 3 a ubiquinol [RHEA:63936]
  protoporphyrinogen IX + 3 a menaquinone = protoporphyrin IX + 3 a menaquinol [RHEA:27409]

Pathway: protoporphyrin-IX biosynthesis (porphyrin-containing compound metabolism) in Mongoliitalea lutea.
